Organism: Fragaria vesca
Source: MapMan bin assignment (PLAZA 5.0)

Genes assigned to this bin (2):
- FvH4_7g04970
- FvH4_3g16550

MapMan bin: RNA processing > RNA modification > N6-threonylcarbamoylation > KEOPS/EKC threonylcarbamoyl-AMP synthase complex > component KAE1
Identifier: 16.5.2.2.1
Parent bin: RNA processing > RNA modification > N6-threonylcarbamoylation > KEOPS/EKC threonylcarbamoyl-AMP synthase complex
